Protein biosynthesis > ribosome biogenesis > large ribosomal subunit (LSU) > LSU processome > pre-60S ribosomal subunit nuclear assembly > assembly factor (NLE)
Brassica rapa, MapMan bin assignment (PLAZA 5.0)

Identifier: 17.1.2.2.1.12
Parent bin: Protein biosynthesis > ribosome biogenesis > large ribosomal subunit (LSU) > LSU processome > pre-60S ribosomal subunit nuclear assembly

Genes assigned to this bin (4):
BraA02t06222Z, BraA10t43107Z, BraA10t45027Z, BraA10t45028Z
